L-arginine biosynthesis in Talaromyces pinophilus

Class: Amino-acid biosynthesis. Proteins placed by automatic annotation (unreviewed entries).

Sub-pathway: L-arginine from L-ornithine and carbamoyl phosphate
Step 3 of 3: argininosuccinate lyase (EC 4.3.2.1). Genes: TCE0_041r13906 (A0A6V8HIE0)
  2-(N(omega)-L-arginino)succinate = fumarate + L-arginine [RHEA:24020]

Sub-pathway: N(2)-acetyl-L-ornithine from L-glutamate
Step 1 of 4: amino-acid N-acetyltransferase (EC 2.3.1.1). Genes: TCE0_022r06715 (A0A6V8H7N5)
  L-glutamate + acetyl-CoA = N-acetyl-L-glutamate + CoA + H(+) [RHEA:24292]
Step 1 of 4: amino-acid N-acetyltransferase (EC 2.3.1.1); glutamate N-acetyltransferase (EC 2.3.1.35). Genes: TCE0_018f04900 (A0A510NV30)
  L-glutamate + acetyl-CoA = N-acetyl-L-glutamate + CoA + H(+) [RHEA:24292]
  N(2)-acetyl-L-ornithine + L-glutamate = N-acetyl-L-glutamate + L-ornithine [RHEA:15349]

Not placed at a step:
Other members. Genes: TCE0_024r07727 (A0A6V8H8F4), TCE0_024f07381 (A0A6V8H8W9), TCE0_024f07657 (A0A6V8H9R1), TCE0_060r19269 (A0A6V8HPV6)
